One subsystem of EMBL GEMs Mesotoga prima MesG1 Ag 4 2, a genome-scale metabolic model of Mesotoga prima MesG1 Ag 4 2: 12 reactions and 13 genes.
The model file names no subsystems; reactions are grouped by the subsystem or pathway that their identifiers have in BiGG, VMH, KEGG or MetaCyc, so a group may be only a fragment of its pathway.

- L-Aspartate + ATP <-> 4-Phospho-L-aspartate + ADP in the cytosol. Aspartate kinase (EC 2.7.2.4), encoded by WP_014730070.1 or WP_014730808.1.
- L-Aspartate 4-semialdehyde + Nicotinamide adenine dinucleotide phosphate + Phosphate <-> 4-Phospho-L-aspartate + H+ + Nicotinamide adenine dinucleotide phosphate - reduced in the cytosol. Aspartate-semialdehyde dehydrogenase (EC 1.2.1.11), encoded by WP_014730803.1.
- L-Allo-threonine + Nicotinamide adenine dinucleotide phosphate <-> L-2-Amino-3-oxobutanoate + H+ + Nicotinamide adenine dinucleotide phosphate - reduced in the cytosol. L-allo-threonine dehydrogenase (EC 1.1.1.381), no gene assigned.
- L-Homoserine + Nicotinamide adenine dinucleotide phosphate <-> L-Aspartate 4-semialdehyde + H+ + Nicotinamide adenine dinucleotide phosphate - reduced in the cytosol. Homoserine dehydrogenase (NADPH) (EC 1.1.1.3), encoded by WP_014730070.1.
- L-Aspartate 4-semialdehyde + Pyruvate -> 2,3-Dihydrodipicolinate + H+ + 2 H2O in the cytosol. Dihydrodipicolinate synthase, encoded by WP_006490028.1 or WP_014730805.1.
- ATP + L-Homoserine -> ADP + H+ + O-Phospho-L-homoserine in the cytosol. Homoserine kinase (EC 2.7.1.39), encoded by WP_014730072.1.
- H2O + O-Phospho-L-homoserine -> Phosphate + L-Threonine in the cytosol. Threonine synthase (EC 4.2.3.1), encoded by WP_014730066.1 or WP_014730664.1 or WP_081484632.1.
- H2O + N-Succinyl-LL-2,6-diaminoheptanedioate -> LL-2,6-Diaminoheptanedioate + Succinate in the cytosol. Succinyl-diaminopimelate desuccinylase (EC 3.5.1.18), encoded by WP_006487843.1 or WP_014731972.1.
- LL-2,6-Diaminoheptanedioate <-> Meso-2,6-Diaminoheptanedioate in the cytosol. Diaminopimelate epimerase (EC 5.1.1.7), encoded by WP_014730804.1.
- Meso-2,6-Diaminoheptanedioate + H+ -> CO2 + L-Lysine in the cytosol. Diaminopimelate decarboxylase (EC 4.1.1.20), encoded by WP_014730810.1.
- 2-Oxoglutarate + N-Succinyl-LL-2,6-diaminoheptanedioate <-> L-Glutamate + N-Succinyl-2-L-amino-6-oxoheptanedioate in the cytosol. Succinyldiaminopimelate transaminase (EC 2.6.1.17), no gene assigned.
- H2O + Succinyl-CoA + 2,3,4,5-Tetrahydrodipicolinate -> Coenzyme A + N-Succinyl-2-L-amino-6-oxoheptanedioate in the cytosol. Tetrahydrodipicolinate succinylase (EC 2.3.1.117), no gene assigned.

Genes: WP_014730803.1, WP_014730070.1, WP_014730808.1, WP_014730810.1, WP_014730804.1, WP_006490028.1, WP_014730805.1, WP_014730072.1, WP_006487843.1, WP_014731972.1, WP_014730066.1, WP_014730664.1, WP_081484632.1

Subsystem: Threonine and Lysine Metabolism